EMBL GEMs Clostridium citroniae WAL 17108: Anaplerotic Reactions
Organism: Clostridium citroniae WAL 17108
5 reactions and 5 genes.
The model file names no subsystems; reactions are grouped by the subsystem or pathway that their identifiers have in BiGG, VMH, KEGG or MetaCyc, so a group may be only a fragment of its pathway.

reaction | equation | compartment | EC | gene rule | PMID
Malic enzyme (NAD) | L-Malate + NAD+ => CO2 + NADH + Pyruvate | cytosol | 1.1.1.39 | ABID13_RS00185 | -
Malic enzyme (NADP) | L-Malate + NADP+ => CO2 + NADPH + Pyruvate | cytosol | 1.1.1.40 | ABID13_RS00185 | -
Inorganic diphosphatase | H2O + Diphosphate => H+ + 2 Phosphate | cytosol | 3.6.1.1 | ABID13_RS08555 or ABID13_RS13790 or ABID13_RS10805 | -
Inorganic triphosphatase | H2O + Inorganic triphosphate => H+ + Phosphate + Diphosphate | cytosol | 3.6.1.25 | ABID13_RS08555 | -
Phosphoenolpyruvate carboxykinase | ATP + Oxaloacetate => ADP + CO2 + Phosphoenolpyruvate | cytosol | 4.1.1.49 | pckA | -

Genes: ABID13_RS00185, ABID13_RS08555, ABID13_RS13790, ABID13_RS10805, pckA